Organism: Proteiniborus ethanoligenes. Proteins placed by automatic annotation (unreviewed entries).

Member: phosphatidylglycerol--prolipoprotein diacylglyceryl transferase (EC 2.5.1.145). Genes: lgt (SAMN05660462_00032, A0A1H3JX03)
  L-cysteinyl-[prolipoprotein] + a 1,2-diacyl-sn-glycero-3-phospho-(1'-sn-glycerol) = an S-1,2-diacyl-sn-glyceryl-L-cysteinyl-[prolipoprotein] + sn-glycerol 1-phosphate + H(+) [RHEA:56712]

Pathway: lipoprotein biosynthesis (diacylglyceryl transfer) (protein modification) in Proteiniborus ethanoligenes.
